A KEGG organism pathway
Organism: Ottowia sp. oral taxon 894 (Prokaryotes > Bacteria > Betaproteobacteria > Ottowia)
Projected from a reference pathway through KEGG orthologs, so not all of it need apply to this organism.

Reactions
  L-Glutamate => L-Glutamyl 5-phosphate. ATP + L-Glutamate <=> ADP + L-Glutamyl 5-phosphate (R00239, EC 2.7.2.11). Catalysed by glutamate 5-kinase: ADJ79_08200.
  L-Glutamyl 5-phosphate => L-Glutamate 5-semialdehyde. L-Glutamate 5-semialdehyde + Orthophosphate + NADP+ <=> L-Glutamyl 5-phosphate + NADPH + H+ (R03313, EC 1.2.1.41). Catalysed by glutamate-5-semialdehyde dehydrogenase: ADJ79_06875.

The pathway described above: Carbapenem biosynthesis - Ottowia sp. oral taxon 894
KEGG pathway oto00332
Class: Metabolism > Biosynthesis of other secondary metabolites
